Organism: Hymenobacter lapidarius. Proteins placed by automatic annotation (unreviewed entries).

Sub-pathway: dUMP from dCTP (dUTP route)
Step 2 of 2: dUTP diphosphatase (EC 3.6.1.23). Genes: dut (BEN47_19135, A0A1G1SSK4)
  dUTP + H2O = dUMP + diphosphate + H(+) [RHEA:10248]

Pathway: dUMP biosynthesis (pyrimidine metabolism) in Hymenobacter lapidarius.
